Pyruvate metabolism in Salmonella enterica subsp enterica serovar Agona str 01 O 05
Subsystem of AGORA2 Salmonella enterica subsp enterica serovar Agona str 01 O 05, a genome-scale metabolic model of Salmonella enterica subsp enterica serovar Agona str 01 O 05, version 2.01. It holds 33 reactions and 64 genes.

- H2O + S-(2-Hydroxyacyl)glutathione ⇌ 2-Hydroxy carboxylate + Reduced glutathione in the cytosol. S-(2-Hydroxyacyl)glutathione hydrolase, encoded by WP_000286123.1.
- Reduced glutathione + methylglyoxal → (R)-S-lactoylglutathionate(1-) in the cytosol. Lactoylglutathione Lyase (EC 4.4.1.5), encoded by SA01_RS09475 or WP_001237787.1. Rhea 19072; KEGG R02530; MetaNetX MNXR100355.
- H2O + (R)-S-lactoylglutathionate(1-) → Reduced glutathione + H+ + D-lactate in the cytosol. Hydroxyacylglutathione Hydrolase (EC 3.1.2.6), encoded by (WP_001052773.1 or SA01_RS27710) or WP_000286123.1. Rhea 25248; KEGG R01736; MetaNetX MNXR100353.
- 2 Ferricytochrome c + D-lactate → 2 Ferrocytochrome C + 2 H+ + Pyruvate in the cytosol. D-Lactate dehydrogenase irreversible (EC 1.1.2.4, 1.1.2.5), encoded by WP_000095234.1 or SA01_RS17590 or SA01_RS27200. MetaNetX MNXR68632.
- 2-Oxobutanoate + H+ + Pyruvate → (S)-2-Aceto-2-hydroxybutanoate + CO2 in the cytosol. 2-aceto-2-hydroxybutanoate synthase (EC 2.2.1.6), encoded by WP_000168438.1. MetaNetX MNXR76182.
- Acetylenedicarboxylate + H2O + H+ ⇌ CO2 + Pyruvate in the cytosol. acetylenedicarboxylate carboxy-lyase (pyruvate-forming), encoded by WP_001173237.1.
- D-lactate + NAD+ ⇌ H+ + NADH + Pyruvate in the cytosol. D-Lactate Dehydrogenase (EC 1.1.1.28), encoded by (SA01_RS27200 or WP_000095234.1 or SA01_RS17590) or (SA01_RS27200 or SA01_RS17590 or WP_000095234.1). Rhea 16372; KEGG R00704; MetaNetX MNXR101037.
- CoA + Pyruvate → Acetyl-CoA + Formate in the cytosol. pyruvate formate lyase (EC 2.3.1.54), encoded by (SA01_RS25600 or SA01_RS18840 or SA01_RS22770) or (SA01_RS18830 or SA01_RS22765). MetaNetX MNXR4175.
- Acetaldehyde + CoA + NAD+ ⇌ Acetyl-CoA + H+ + NADH in the cytosol. acetaldehyde dehydrogenase (acetylating) (EC 1.2.1.10), encoded by SA01_RS12170 or SA01_RS17085. MetaNetX MNXR353.
- Acetyl-CoA + Carboxybiotin-carboxyl-carrier protein → Holocarboxylase (biotin covalent bound to Lys residue of apoC) + Malonyl-CoA in the cytosol. Acetyl-CoA:carbon-dioxide ligase (ADP-forming) (EC 6.4.1.2), encoded by SA01_RS26750 and SA01_RS12800. MetaNetX MNXR48676.
- Acetyl-CoA + CO2 + Reduced ferredoxin ⇌ CoA + Oxidized ferredoxin + H+ + Pyruvate in the cytosol. Pyruvate-flavodoxin oxidoreductase (EC 1.2.7.-) (EC 1.2.7.1), encoded by SA01_RS17575. MetaNetX MNXR84837.
- H2O + Pyruvate + Ubiquinone-8 → Acetate + CO2 + Ubiquinol-8 in the cytosol. pyruvate oxidase (EC 1.2.2.2), encoded by SA01_RS22540. MetaNetX MNXR55841.
- Acetate + ATP ⇌ Acetyl phosphate + ADP in the cytosol. acetate kinase (EC 2.7.2.1), encoded by (SA01_RS12945 or SA01_RS25605 or WP_000095689.1) or (SA01_RS25605 or WP_001001854.1 or WP_000120647.1). MetaNetX MNXR390.
- Acetyl phosphate + H2O → Acetate + H+ + phosphate in the cytosol. acylphosphatase (2) (EC 3.6.1.7), encoded by SA01_RS19130. MetaNetX MNXR461.
- Acetate + Diphosphate → Acetyl phosphate + phosphate in the cytosol. Pyrophosphate:acetate phosphotransferase, encoded by WP_000855343.1 or SA01_RS25800 or WP_000428749.1 or SA01_RS16065. MetaNetX MNXR8294.
- Acetyl-CoA + phosphate ⇌ Acetyl phosphate + CoA in the cytosol. phosphotransacetylase (EC 2.3.1.8), encoded by WP_000086692.1 or SA01_RS12940. MetaNetX MNXR4502.
- H+ + Pyruvate → Acetaldehyde + CO2 in the cytosol. pyruvate decarboxylase (EC 4.1.1.1), encoded by SA01_RS12615 or SA01_RS12615. MetaNetX MNXR4550.
- H+ + O2 + phosphate + Pyruvate → Acetyl phosphate + CO2 + Hydrogen peroxide in the cytosol. pyruvate oxidase (EC 1.2.3.3), encoded by WP_000815324.1. MetaNetX MNXR4372.
- D-lactate + Ubiquinone-8 → Pyruvate + Ubiquinol-8 in the cytosol. D-lactate dehydrogenase (EC 1.1.2.4), encoded by WP_000095234.1 or SA01_RS17590 or SA01_RS27200. MetaNetX MNXR69308.
- Aminoacetaldehyde + H2O + NAD+ ⇌ Glycine + 2 H+ + NADH in the cytosol. aldehyde dehydrogenase (aminoacetaldehyde, nad[c]) (EC 1.2.1.3), encoded by WP_000153505.1 or WP_000985847.1 or WP_001075642.1 or WP_001097674.1 or WP_000183988.1 or SA01_RS23750. MetaNetX MNXR27865.
- (R)-Acetoin ⇌ (S)-Acetoin in the cytosol. (R)-Acetoin racemase, encoded by WP_000816286.1 or SA01_RS21405 or SA01_RS27965.
- CO2 + NADH + Succinyl-CoA → 2-Oxoglutarate + CoA + NAD+ in the cytosol. 2-Oxogluterate synthase (EC 1.2.4.2, 1.8.1.4, 2.3.1.61), encoded by SA01_RS18635 or SA01_RS18630 or WP_000972961.1. MetaNetX MNXR595.
- D-Glyceraldehyde + H+ + NADH ⇌ Glycerol + NAD+ in the cytosol. alcohol dehydrogenase (glycerol) (EC 1.1.1.1), encoded by SA01_RS25705 or WP_000152567.1 or WP_000864936.1 or SA01_RS17085 or SA01_RS18005. MetaNetX MNXR68334.
- enol-Oxaloacetate ⇌ Acetylenedicarboxylate + H2O in the cytosol. 2-Hydroxyethylenedicarboxylate hydro-lyase, encoded by WP_001173237.1.
- H2O + (S)-lactaldehyde + NAD+ → 2 H+ + L-lactate + NADH in the cytosol. Lactaldehyde Dehydrogenase (EC 1.2.1.22), encoded by SA01_RS21805 or SA01_RS21225. Rhea 14280; KEGG R01446; MetaNetX MNXR101018.
- L-lactate → Acetaldehyde + Formate in the cytosol. S lactate acetaldehyde lyase formate forming, encoded by SA01_RS23235.
- 2 Ferricytochrome c + L-lactate → 2 Ferrocytochrome C + 2 H+ + Pyruvate in the cytosol. L-Lactate dehydrogenase, irreversible, encoded by SA01_RS21880.
- L-lactate + Ubiquinone-8 → Pyruvate + Ubiquinol-8 in the cytosol. L-Lactate dehydrogenase (ubiquinone) (EC 1.1.2.3), encoded by SA01_RS21880. MetaNetX MNXR55668.
- L-lactate + Menaquinone 8 → Menaquinol 8 + Pyruvate in the cytosol. L-Lactate dehydrogenase (menaquinone) (EC 1.1.2.3), encoded by SA01_RS21880. MetaNetX MNXR69304.
- glycolaldehyde + H+ + NADH ⇌ 1,2-Ethanediol + NAD+ in the cytosol. Lactaldehyde reductase (glycolaldehyde), encoded by SA01_RS07790 or WP_000009261.1 or WP_000013562.1. MetaNetX MNXR14888.
- L-malate + NADP+ → CO2 + NADPH + Pyruvate in the cytosol. Malic Enzyme (NADP) (EC 1.1.1.40), encoded by WP_000344299.1 or SA01_RS12130. Rhea 18256; KEGG R00216; MetaNetX MNXR101443.
- Dihydroxyacetone phosphate → methylglyoxal + phosphate in the cytosol. Methylglyoxal Synthase (EC 4.2.3.3), encoded by WP_000424187.1 or SA01_RS19095. Rhea 17940; KEGG R01016; MetaNetX MNXR101551.
- CO2 + H2O + Phosphoenolpyruvate → H+ + Oxaloacetate + phosphate in the cytosol. phosphoenolpyruvate carboxylase (EC 4.1.1.31), encoded by SA01_RS21570 or WP_001005548.1.